Organism: Aegilops tauschii
Source: MapMan bin assignment (PLAZA 5.0)

Genes assigned to this bin (1):
- AET6Gv20318800

MapMan bin: Amino acid metabolism > biosynthesis > aspartate family > aspartate-derived amino acids > lysine > diaminopimelate decarboxylase
Identifier: 4.1.2.2.3.5
Parent bin: Amino acid metabolism > biosynthesis > aspartate family > aspartate-derived amino acids > lysine
